L-lysine biosynthesis via AAA pathway in Thalassovita gelatinovora

Class: Amino-acid biosynthesis. Proteins placed by automatic annotation (unreviewed entries).

Sub-pathway: L-lysine from L-alpha-aminoadipate (fungal route)
Step 3 of 3: saccharopine dehydrogenase (NAD(+), L-lysine-forming) (EC 1.5.1.7). Genes: TG4357_01708 (A0A0P1FAG6)
  L-saccharopine + NAD(+) + H2O = L-lysine + 2-oxoglutarate + NADH + H(+) [RHEA:12440]
